L-leucine biosynthesis in Sulfitobacter alexandrii

Class: Amino-acid biosynthesis. Proteins placed by automatic annotation (unreviewed entries).

Sub-pathway: L-leucine from 3-methyl-2-oxobutanoate
Step 1 of 4: 2-isopropylmalate synthase (EC 2.3.3.13). Genes: leuA (BOO69_15545, A0A1J0WKF8)
  3-methyl-2-oxobutanoate + acetyl-CoA + H2O = (2S)-2-isopropylmalate + CoA + H(+) [RHEA:21524]
Step 2 of 4: 3-isopropylmalate dehydratase (EC 4.2.1.33). Genes: leuC (BOO69_00835, A0A1J0WD53), leuD (BOO69_00825, A0A1J0WLU8)
  (2R,3S)-3-isopropylmalate = (2S)-2-isopropylmalate [RHEA:32287]
Step 3 of 4: 3-isopropylmalate dehydrogenase (EC 1.1.1.85). Genes: leuB (BOO69_00810, A0A1J0WCR7)
  (2R,3S)-3-isopropylmalate + NAD(+) = 4-methyl-2-oxopentanoate + CO2 + NADH [RHEA:32271]
Step 4 of 4: branched-chain-amino-acid transaminase (EC 2.6.1.42). Genes: ilvE (BOO69_00510, A0A1J0WCL8)
  L-isoleucine + 2-oxoglutarate = (S)-3-methyl-2-oxopentanoate + L-glutamate [RHEA:24801]
  L-leucine + 2-oxoglutarate = 4-methyl-2-oxopentanoate + L-glutamate [RHEA:18321]
  L-valine + 2-oxoglutarate = 3-methyl-2-oxobutanoate + L-glutamate [RHEA:24813]
